MapMan bin: Cellular respiration > pyruvate oxidation > mitochondrial pyruvate dehydrogenase complex > regulation > pyruvate dehydrogenase kinase
Species: Cenchrus purpureus
Database: MapMan bin assignment (PLAZA 5.0)
Identifier: 2.2.1.4.1
Parent bin: Cellular respiration > pyruvate oxidation > mitochondrial pyruvate dehydrogenase complex > regulation

Genes assigned to this bin (5):
- GWHGAORA006167
- GWHGAORA056095
- GWHGAORA049708
- GWHGAORA027676
- GWHGAORA006168
